tRNA modification in Candidatus Berkelbacteria bacterium

Genome GCA_016432565.1 (Other_Bacteria); 12 of 67 orthologous groups present.

- MiaA, tRNA A37 N6-isopentenylltransferase MiaA (COG0324; EC 2.5.1.75): HZB70_02060 (QQG50339.1, 268 aa)
- TsaB, tRNA A37 threonylcarbamoyladenosine modification protein TsaB (COG1214): HZB70_01510 (QQG50244.1, 127 aa)
- TsaC, tRNA A37 threonylcarbamoyladenosine synthetase subunit TsaC/SUA5/YrdC (COG0009; EC 2.7.7.87): HZB70_00655 (QQG50084.1, 200 aa)
- TsaD, tRNA A37 threonylcarbamoyltransferase TsaD (COG0533; EC 2.3.1.234): HZB70_02970 (QQG49735.1, 341 aa)
- TsaE, tRNA A37 threonylcarbamoyladenosine biosynthesis protein TsaE (COG0802): HZB70_01505 (QQG50243.1, 141 aa)
- TrmD, tRNA G37 N-methylase TrmD (COG0336; EC 2.1.1.228): HZB70_01380 (QQG50222.1, 212 aa)
- MnmA, tRNA U34 2-thiouridine synthase MnmA/TrmU, contains the PP-loop ATPase domain (COG0482; EC 2.8.1.13): HZB70_03860 (QQG49903.1, 375 aa)
- PcnB, tRNA nucleotidyltransferase/poly(A) polymerase (COG0617; EC 2.7.7.72): HZB70_00540 (QQG50063.1, 455 aa)
- RluF, tRNA(Tyr)-35 pseudouridylate synthase RluF (COG1187): HZB70_01600 (QQG50261.1, 224 aa)
- Tgt, Queuine/archaeosine tRNA-ribosyltransferase (COG0343; EC 2.4.2.29): HZB70_00430 (QQG50041.1, 377 aa)
- TapT, tRNA-U47 aminocarboxypropyltransferase TapT (COG1187; EC:2.5.1.25): HZB70_01600 (QQG50261.1, 224 aa)
- TruB, tRNA-U55 pseudouridine synthase TruB (COG0130; EC 5.4.99.25): HZB70_02305 (QQG49614.1, 214 aa)
Not found in this genome: DusA (COG0042), MiaB (COG0621), MiaE (COG4445), TcdA (COG1179), Bud32 (COG3642), Pcc1 (COG2892), Trm11 (COG1041), TrmB (COG0220), MnmC (COG4121), MnmE (COG0486), MnmG (COG0445), QueA (COG0809), QueC (COG0603), QueD (COG0720), QueE (COG0602), QueFC (COG0780), QueG (COG1600), CCA1 (COG1746), Cgi121 (COG1617), Gcd14 (COG2519), Pus10 (COG1258), SEN2 (COG1676), SelU (COG2603), SpoU (COG0566), TadA (COG0590), Tan1 (COG1818), Thg1 (COG4021), TiaS (COG1571), TilS (COG0037), TmcA (COG1444), TmcAL (COG1323), Trl1 (COG5324), Trm4 (COG0144), Trm5 (COG2520), Trm7 (COG0293), TrmA (COG2265), TrmFO (COG1206), TrmJ (COG0565), Dcm (COG0270), CmoB (COG0500), CmoM (COG2227), TrmK (COG2384), TrmL (COG0219), TrmN6 (COG4123), TrmO (COG1720), TrmR (COG4122), TrmY (COG1901), Trm1 (COG1867), Trm10 (COG2419), Trm14 (COG0116), TruA (COG0101), TruD (COG0585), Tyw1 (COG0731), Tyw3 (COG1590),  (COG2117)
